DNA replication in Proteus mirabilis HI4320

Class: Genetic information processing. Proteins placed by automatic annotation (unreviewed entries).

Member: ribonucleoside-diphosphate reductase (EC 1.17.4.1). Genes: nrdF (PMI0413, B4EUZ4), nrdE (PMI0414, B4EUZ5), nrdA (PMI1734, B4EZ31)
  a 2'-deoxyribonucleoside 5'-diphosphate + [thioredoxin]-disulfide + H2O = a ribonucleoside 5'-diphosphate + [thioredoxin]-dithiol [RHEA:23252]
Other members. Genes: nrdB (PMI1735, B4EZ32)
